DNA damage response > mismatch repair (MMR) > MSH2-x mismatch repair heterodimer components > component MSH7
Panicum hallii, MapMan bin assignment (PLAZA 5.0)

Identifier: 14.7.1.4
Parent bin: DNA damage response > mismatch repair (MMR) > MSH2-x mismatch repair heterodimer components

Genes assigned to this bin (1):
- Pahal.5G498100
